Laccaria bicolor S238N-H82xH70 v1 (LacbiH82xH70_1)
==================================================

Carbohydrate-active enzymes of this genome, by CAZy family (JGI protein ids).
Taxonomy ID: 1031715
Lineage: cellular organisms; Eukaryota; Opisthokonta; Fungi; Dikarya; Basidiomycota; Agaricomycotina; Agaricomycetes; Agaricomycetidae; Agaricales; Agaricineae; Hydnangiaceae; Laccaria; Laccaria bicolor
PMID: 41726154
Glycoside Hydrolases (GH) in 165 proteins; GlycosylTransferases (GT) in 83 proteins; Polysaccharide Lyases (PL) in 10 proteins; Carbohydrate Esterases (CE) in 17 proteins; Auxiliary Activitys (AA) in 51 proteins; Carbohydrate-Binding Modules (CBM) in 26 proteins

GH2
  528582
  382946
GH3
  475131
  347054
GH5
  353012
  505313
  535627
  415685
  123533
  405621
  349732
  38323
  525720
  351353
  422133
  393140
  441602
  446586
  421059
  515202
  460064
  492789
  394272
  357493
GH9
  456415
GH12
  199542
  488594
GH13
  360425
  380672
  475773
  397779
  405750
  460442
  501612
GH13+GH133
  396068
GH13+GT5
  379936
GH15
  447930
GH15+CBM20
  460685
GH16
  354477
  365981
  378650
  353490
  453117
  118443
  411305
  456396
  457633
  367439
  428817
  530376
  240850
  92880
  440395
  462831
  339958
  497666
  98051
  448393
  468201
  216352
  350545
  459156
  386658
  445479
  198256
GH17
  345409
  347800
  347489
  355814
GH18
  458828
  386856
  440131
  107819
  349853
  524681
  475494
  353596
  345641
  357236
GH18+CBM5+CBM5
  502985
GH20
  51590
  350426
  135346
GH23
  440255
GH24
  497463
  247233
  92098
GH27
  352438
GH28
  510734
GH30
  511306
  366614
  365944
  347248
  414150
  513131
  169419
GH31
  475149
  492827
  503517
GH35
  364128
GH37
  347643
  211362
GH38
  388166
GH47
  530125
  372097
  445079
  236827
  419727
  479106
  89711
  498807
  369233
  525758
  496429
GH55
  515167
  363050
GH63
  523935
GH71
  460536
  492906
  526625
  358022
GH72
  454050
  364192
GH72+CBM43
  372427
  523047
  473715
GH79
  423012
  507990
  151015
  419596
  452297
  505892
  476526
  84258
  395969
  266428
GH85
  395904
GH88
  351364
  457844
GH92
  405656
  392498
GH95
  37738
GH128
  476530
  523813
  31803
  533934
  462990
GH152
  395482
  363600
GH154
  464146
GH195
  146305
GHnc
  420333
  517309
  480344
  491106
  353363
  408852
  446891
  452188
  479433
  358534
GT1
  137481
  471106
  129311
  43515
  456674
GT2
  90203
  80240
  359177
  446480
  474492
  533570
  474582
  471941
  525931
  537022
  363540
  449804
  355758
  387835
  191575
GT3
  468630
GT4
  465264
  403099
  503205
  448590
  494144
GT5
  506952
  506946
GT8
  425832
  384920
  463404
  339293
  452167
  476293
GT15
  396263
  341304
  341135
GT17
  381937
GT20
  457106
  391348
  398469
  505750
GT21
  455354
GT22
  57416
  341968
  56394
  371891
GT24
  438759
GT31
  455050
GT32
  341539
GT33
  343641
GT35
  233780
GT39
  476193
  350749
  487580
  203682
  355270
  63690
GT48
  341274
  474835
GT50
  347857
GT57
  88909
  353411
GT58
  526038
GT59
  400994
GT66
  409279
  444931
GT69
  473926
GT76
  351291
GT90
  433828
  471052
  355957
  172209
  363132
  476134
  474957
GTnc
  353491
  391169
  362916
  391704
  352767
  492569
PL8
  468448
PL14
  457754
  370245
  78975
  377145
  103099
  463393
  361850
PL35
  523008
PL38
  530098
CE4
  289532
  421017
  499993
  367997
  515850
  419517
  370568
  509484
  350745
  466009
  452386
  354146
CE5
  452322
CE8
  459347
CEnc
  188675
  536977
  395048
AA1
  359503
  398970
  76480
  529962
  416950
  390670
  458931
  369918
  527331
  483931
  354266
  493827
  512193
AA2
  447418
  34516
AA3
  414456
  459060
  384676
  98660
  524958
  464442
  425053
  43883
  362563
  9640
  511537
  463332
  30359
  351685
  370676
AA5
  405663
  360734
  93074
  360707
  445860
  174373
  362914
AA6
  418575
  485364
  447336
AA7
  66688
AA9
  358406
  298349
  389501
  394016
  454472
  503573
AA14
  396023
  351777
  368848
  85840
CBM1+GH5
  356518
CBM12
  409731
  255691
CBM13
  362367
  383844
  348935
  425384
  504281
  107411
  360641
  530650
  362350
CBM18+GH16
  348491
CBM21
  351541
  396812
CBM48
  486726
CBM48+GH13
  524709
CBM50
  345719
  363140
CBM50+CBM50
  464204
CBMnc
  530658